S-adenosyl-L-methionine biosynthesis in Oribacterium sinus F0268

Class: Amino-acid biosynthesis. Proteins placed by automatic annotation (unreviewed entries).

Other members. Genes: metK (HMPREF6123_0408, C2KV89)
